Photosynthesis > photophosphorylation > photosystem II > assembly > assembly factor (LTO1)
Beta vulgaris, MapMan bin assignment (PLAZA 5.0)

Identifier: 1.1.1.3.18
Parent bin: Photosynthesis > photophosphorylation > photosystem II > assembly

Genes assigned to this bin (1):
- EL10Ac5g11470
